Benzoate degradation - Halarcobacter anaerophilus
KEGG pathway aana00362
Organism: Halarcobacter anaerophilus (Prokaryotes > Bacteria > Campylobacterota > Halarcobacter)
Projected from a reference pathway through KEGG orthologs, so not all of it need apply to this organism.
Class: Metabolism > Xenobiotics biodegradation and metabolism

[Catechol meta-cleavage, catechol => acetyl-CoA / 4-methylcatechol => propanoyl-CoA (module M00569, complete in this genome)]
1. Catechol => 2-Hydroxymuconate semialdehyde. Catechol + Oxygen <=> 2-Hydroxymuconate semialdehyde (R00816, EC 1.13.11.2). Catalysed by catechol 2,3-dioxygenase: dmpB (AANAER_1255).
2. 2-Hydroxymuconate semialdehyde => 2-Hydroxymuconate. 2-Hydroxymuconate semialdehyde + NAD+ + H2O <=> 2-Hydroxymuconate + NADH + H+ (R02762, EC 1.2.1.85). Catalysed by aminomuconate-semialdehyde/2-hydroxymuconate-6-semialdehyde dehydrogenase: dmpC (AANAER_1257).
3. 2-Hydroxymuconate <=> gamma-Oxalocrotonate (R03966, EC 5.3.2.6). Catalysed by 4-oxalocrotonate tautomerase: AANAER_1046, dmpI (AANAER_1262).
4. gamma-Oxalocrotonate => 2-Hydroxy-2,4-pentadienoate. gamma-Oxalocrotonate <=> 2-Hydroxy-2,4-pentadienoate + CO2 (R02602, EC 4.1.1.77). Catalysed by 2-oxo-3-hexenedioate decarboxylase: dmpH (AANAER_1261).
* Alternative to steps 2-4: 2-Hydroxymuconate semialdehyde => 2-Hydroxy-2,4-pentadienoate. 2-Hydroxy-2,4-pentadienoate + Formate <=> 2-Hydroxymuconate semialdehyde + H2O (R02604, EC 3.7.1.9). Catalysed by 2-hydroxymuconate-semialdehyde hydrolase: bphD (AANAER_1263).
5. 2-Hydroxy-2,4-pentadienoate => 4-Hydroxy-2-oxopentanoate. 2-Hydroxy-2,4-pentadienoate + H2O <=> 4-Hydroxy-2-oxopentanoate (R02601, EC 4.2.1.80). Catalysed by 2-oxopent-4-enoate/cis-2-oxohex-4-enoate hydratase: dmpE (AANAER_1258).
6. 4-Hydroxy-2-oxopentanoate => Pyruvate + Acetaldehyde. Acetaldehyde + Pyruvate <=> 4-Hydroxy-2-oxopentanoate (R00750, EC 4.1.3.39). Catalysed by 4-hydroxy 2-oxovalerate aldolase: AANAER_1283; 4-hydroxy-2-oxovalerate/4-hydroxy-2-oxohexanoate aldolase: dmpG (AANAER_1260).
7. Acetaldehyde <=> Acetyl-CoA. Acetaldehyde + CoA + NAD+ <=> Acetyl-CoA + NADH + H+ (R00228, EC 1.2.1.10). Catalysed by acetaldehyde/propanal dehydrogenase: dmpF (AANAER_1259).
8. New starting compound: 4-Methylcatechol => 2-Hydroxy-5-methyl-cis,cis-muconic semialdehyde. 4-Methylcatechol + Oxygen <=> 2-Hydroxy-5-methyl-cis,cis-muconic semialdehyde (R05295, EC 1.13.11.2). Catalysed by catechol 2,3-dioxygenase: dmpB.
9. 2-Hydroxy-5-methyl-cis,cis-muconic semialdehyde => 2-Hydroxy-5-methyl-cis,cis-muconate. 2-Hydroxy-5-methyl-cis,cis-muconic semialdehyde + NAD+ + H2O <=> 2-Hydroxy-5-methyl-cis,cis-muconate + NADH + H+ (R05353, EC 1.2.1.85). Catalysed by aminomuconate-semialdehyde/2-hydroxymuconate-6-semialdehyde dehydrogenase: dmpC.
10. 2-Hydroxy-5-methyl-cis,cis-muconate <=> 2-Oxo-5-methyl-cis-muconate (R05389, EC 5.3.2.6). Catalysed by 4-oxalocrotonate tautomerase: AANAER_1046, dmpI.
11. 2-Oxo-5-methyl-cis-muconate => 2-Hydroxy-cis-hex-2,4-dienoate. 2-Oxo-5-methyl-cis-muconate <=> 2-Hydroxy-cis-hex-2,4-dienoate + CO2 (R05374, EC 4.1.1.77). Catalysed by 2-oxo-3-hexenedioate decarboxylase: dmpH.
* Alternative to steps 9-11: 2-Hydroxy-5-methyl-cis,cis-muconic semialdehyde => 2-Hydroxy-cis-hex-2,4-dienoate. 2-Hydroxy-5-methyl-cis,cis-muconic semialdehyde + H2O <=> Formate + 2-Hydroxy-cis-hex-2,4-dienoate (R05865, EC 3.7.1.9). Catalysed by 2-hydroxymuconate-semialdehyde hydrolase: bphD.
12. 2-Hydroxy-cis-hex-2,4-dienoate => 4-Hydroxy-2-oxohexanoic acid. 2-Hydroxy-cis-hex-2,4-dienoate + H2O <=> 4-Hydroxy-2-oxohexanoic acid (R05864, EC 4.2.1.132). Catalysed by 2-oxopent-4-enoate/cis-2-oxohex-4-enoate hydratase: dmpE.
13. 4-Hydroxy-2-oxohexanoic acid => Pyruvate + Propanal. Propanal + Pyruvate <=> 4-Hydroxy-2-oxohexanoic acid (R05298, EC 4.1.3.43). Catalysed by 4-hydroxy-2-oxovalerate/4-hydroxy-2-oxohexanoate aldolase: dmpG.
14. Propanal => Propanoyl-CoA. Propanal + NAD+ + CoA <=> Propanoyl-CoA + NADH + H+ (R09097, EC 1.2.1.87). Catalysed by acetaldehyde/propanal dehydrogenase: dmpF.

[Benzene degradation, benzene => catechol (module M00548, complete in this genome)]
1. Benzene => Phenol. Benzene + Oxygen + NADH + H+ <=> Phenol + NAD+ + H2O (R10042, EC 1.14.13.244). Catalysed by phenol/toluene 2-monooxygenase (NADH) P3/A3: dmpN (AANAER_1248); phenol/toluene 2-monooxygenase (NADH) P1/A1: dmpL (AANAER_1246); phenol/toluene 2-monooxygenase (NADH) P2/A2: dmpM (AANAER_1247); phenol/toluene 2-monooxygenase (NADH) P4/A4: dmpO (AANAER_1249); phenol/toluene 2-monooxygenase (NADH) P5/A5: dmpP (AANAER_1250); phenol/toluene 2-monooxygenase (NADH) P0/A0: dmpK (AANAER_1245).
2. Phenol => Catechol. Phenol + Oxygen + NADH + H+ <=> Catechol + NAD+ + H2O (R10043, EC 1.14.13.244). Catalysed by phenol/toluene 2-monooxygenase (NADH) P3/A3: dmpN; phenol/toluene 2-monooxygenase (NADH) P1/A1: dmpL; phenol/toluene 2-monooxygenase (NADH) P2/A2: dmpM; phenol/toluene 2-monooxygenase (NADH) P4/A4: dmpO; phenol/toluene 2-monooxygenase (NADH) P5/A5: dmpP; phenol/toluene 2-monooxygenase (NADH) P0/A0: dmpK.

[Further reactions]
* 2-Carboxy-2,5-dihydro-5-oxofuran-2-acetate <=> 2-Oxo-2,3-dihydrofuran-5-acetate. 2-Carboxy-2,5-dihydro-5-oxofuran-2-acetate <=> 2-Oxo-2,3-dihydrofuran-5-acetate + CO2 (R03470, EC 4.1.1.44). Catalysed by 4-carboxymuconolactone decarboxylase: AANAER_1299, AANAER_2116.
* Glutaconyl-1-CoA => Crotonoyl-CoA. Glutaconyl-1-CoA <=> Crotonoyl-CoA + CO2 (R03028, EC 1.3.8.6, 7.2.4.5). Catalysed by carboxybiotin decarboxylase: oadB (AANAER_1540).
* 3-Sulfocatechol => 2-Hydroxymuconate. 3-Sulfocatechol + Oxygen + H2O <=> 2-Hydroxymuconate + Sulfite (R07795, EC 1.13.11.2). Catalysed by catechol 2,3-dioxygenase: dmpB.

[Modules complete in this genome]
* Benzene degradation, benzene => catechol (M00548)
* Catechol meta-cleavage, catechol => acetyl-CoA / 4-methylcatechol => propanoyl-CoA (M00569)
